Drug metabolism - other enzymes in Intestinimonas gabonensis
Subsystem of 1702285.3 (emmamglass/ProbioticsAndWomensHealth), a genome-scale metabolic model of Intestinimonas gabonensis. It holds 9 reactions and 11 genes.
The model file names no subsystems; reactions are grouped by the subsystem or pathway that their identifiers have in BiGG, VMH, KEGG or MetaCyc, so a group may be only a fragment of its pathway.
Gene identifiers with a prefix, such as fpla:A4U99_00890, appear to be sequence matches in KEGG and can belong to other species.

- PRPP + 6-Methylmercaptopurine <-> 6-Methylthioinosine-5'-monophosphate + PPi + H+ in the cytosol. 6-Methylthiopurine 5'-Monophosphate Ribonucleotide:Diphosphate Phospho-D-Ribosyltransferase (EC 2.4.2.8), encoded by fpla:A4U99_00890.
- Mercaptopurine + PRPP <-> 6-Thioinosine 5'-monophosphate + PPi + H+ in the cytosol. 6-Thioinosine 5'-Monophosphate:Diphosphate Phospho-D-Ribosyltransferase (EC 2.4.2.8), encoded by fpla:A4U99_00890.
- 6-Thioinosine 5'-monophosphate + H2O + NAD <-> 6-Thioxanthine 5'-monophosphate + NADH + H+ in the cytosol. 6-thioinosine 5'-monophosphate:NAD+ oxidoreductase (EC 1.1.1.205), encoded by efk:P856_726 or mka:MK1600 or fpla:A4U99_11275.
- H2O + ATP + L-Glutamine + 6-Thioxanthine 5'-monophosphate <-> 6-Thioguanosine monophosphate + PPi + AMP + L-Glutamate + 3 H+ in the cytosol. 6-Thioxanthine 5'-Monophosphate:L-Glutamine Amido-Ligase (Amp-Forming) (EC 6.3.5.2), encoded by fpla:A4U99_07100 or ibu:IB211_01817c.
- Thioguanine + PRPP <-> 6-Thioguanosine monophosphate + PPi + H+ in the cytosol. 6-Thioguanosine Monophosphate:Diphosphate Phospho-D-Ribosyltransferase (EC 2.4.2.8), encoded by fpla:A4U99_00890.
- 5'-Deoxy-5-fluorocytidine + H2O + H+ <-> Doxifluridine + NH3 in the cytosol. 5'-deoxy-5-fluorocytidine aminohydrolase (EC 3.5.4.5), encoded by dau:Daud_2046 or fpla:A4U99_06025.
- 5-Fluorodihydrouracil + H2O <-> 2-Fluoro-3-ureidopropionic acid + H+ in the cytosol. 5,6-dihydro-5-fluorouracil amidohydrolase (EC 3.5.2.2), encoded by ibu:IB211_03349.
- 5-FU + Ribose 1-phosphate -> 5-Fluorouridine + Phosphate in the cytosol. 5-fluorouridine:phosphate alpha-D-ribosyltransferase (EC 2.4.2.3), encoded by fpla:A4U99_10460.
- 5-Fluorouridine + ATP <-> 5-Fluorouridine monophosphate + ADP + H+ in the cytosol. ATP:5-fluorouridine 5'-phosphotransferase (EC 2.7.1.48), encoded by fpla:A4U99_17665.

Genes: fpla:A4U99_17665, efk:P856_726, mka:MK1600, fpla:A4U99_11275, fpla:A4U99_00890, dau:Daud_2046, fpla:A4U99_06025, fpla:A4U99_07100, ibu:IB211_01817c, ibu:IB211_03349, fpla:A4U99_10460